Organism: Drepanopeziza brunnea f. sp. 'multigermtubi' MB_m1. Proteins placed by automatic annotation (unreviewed entries).

Sub-pathway: XMP from IMP
Step 1 of 1: IMP dehydrogenase (EC 1.1.1.205). Genes: MBM_03468 (K1WL88)
  IMP + NAD(+) + H2O = XMP + NADH + H(+) [RHEA:11708]

Pathway: XMP biosynthesis via de novo pathway (purine metabolism) in Drepanopeziza brunnea f. sp. 'multigermtubi' MB_m1.
